Notch signaling pathway - Delphinus delphis (saddleback dolphin)
KEGG pathway ddp04330
Organism: Delphinus delphis (saddleback dolphin) (Eukaryotes > Animals > Mammals > Artiodactyla)
Genes are placed on KEGG's reference pathway by orthology. The organism may not use every step.
Class: Environmental Information Processing > Signal transduction

The Notch signaling pathway is an evolutionarily conserved, intercellular signaling mechanism essential for proper embryonic development in all metazoan organisms in the Animal kingdom. The Notch proteins (Notch1-Notch4 in vertebrates) are single-pass receptors that are activated by the Delta (or Delta-like) and Jagged/Serrate families of membrane-bound ligands. They are transported to the plasma membrane as cleaved, but otherwise intact polypeptides. Interaction with ligand leads to two additional proteolytic cleavages that liberate the Notch intracellular domain (NICD) from the plasma membrane. The NICD translocates to the nucleus, where it forms a complex with the DNA binding protein CSL, displacing a histone deacetylase (HDAc)-co-repressor (CoR) complex from CSL. Components of an activation complex, such as MAML1 and histone acetyltransferases (HATs), are recruited to the NICD-CSL complex, leading to the transcriptional activation of Notch target genes.

Interactions and regulation (reference wiring, genes placed by orthology):
- Key: -> activation, -| inhibition, => induced expression, =| repressed expression, --- binding, -+- dissociation, ..> indirect effect, -/- lost interaction, ... state change.
- RFNG/MFNG/LFNG -> NOTCH1 group (NOTCH1, NOTCH2, NOTCH3, NOTCH4) (inhibition)
- NOTCH1 group -> DTX3L group (DTX3L, DTX4, DTX3, DTX1, DTX2)
- NOTCH1 group is linked to RBPJ/RBPJL/132426038 [RBPSUH] via Notch intracellular domain
- RBPJ/RBPJL/132426038 [RBPSUH] => HES1/HES5; PTCRA; HEYL/HEY2/HEY1
- RBPJ/RBPJL/132426038 [RBPSUH] --- SNW1
- DLL3/DLL4/DLL1 -> NOTCH1 group
- JAG1/JAG2 -> NOTCH1 group (inhibition)
- ADAM17 -> NOTCH1 group
- NUMBL/NUMB -| NOTCH1 group
- ITCH -| NOTCH1 group (ubiquitination)
- the complex of APH1B/APH1A + PSEN1/PSEN2 + PSENEN + NCSTN -> NOTCH1 group
- EP300 group (EP300, CREBBP, KAT2A, KAT2B) -> RBPJ/RBPJL/132426038 [RBPSUH]
- DVL2/DVL3/DVL1 -| NOTCH1 group
- SPEN -| RBPJ/RBPJL/132426038 [RBPSUH]
- the complex of HDAC1/HDAC2 + CTBP1/CTBP2 -| RBPJ/RBPJL/132426038 [RBPSUH]
- HES1 -| RBPJ/RBPJL/132426038 [RBPSUH]
- the complex of HDAC1/HDAC2 + TLE7 group (TLE7, TLE3, TLE6, TLE2, TLE4, 132427276 [GRO]) -| RBPJ/RBPJL/132426038 [RBPSUH]
- the complex of HDAC1/HDAC2 + NCOR2 -| RBPJ/RBPJL/132426038 [RBPSUH]
- ATXN1L/ATXN1 -| RBPJ/RBPJL/132426038 [RBPSUH]

Genes:
- DVL2 (132414420): segment polarity protein dishevelled [K02353]
- DVL3 (132424883): segment polarity protein dishevelled [K02353]
- DVL1 (132426075): segment polarity protein dishevelled [K02353]
- NOTCH1 (132426920): Notch 1 [K02599]
- CTBP1 (132426221): (RefSeq) C-terminal-binding protein 1 isoform X1 [K04496; EC 1.1.1.428]
- CTBP2 (132439536): (RefSeq) C-terminal-binding protein 2 isoform X1 [K04496; EC 1.1.1.428]
- TLE7 (132415885): groucho [K04497]
- TLE3 (132420864): groucho [K04497]
- TLE6 (132421649): groucho [K04497]
- TLE2 (132422615): groucho [K04497]
- 132427276: groucho [K04497]
- TLE4 (132427277): groucho [K04497]
- EP300 (132434106): (RefSeq) histone acetyltransferase p300 [K04498; EC 2.3.1.48]
- CREBBP (132437967): (RefSeq) CREB-binding protein isoform X1 [K04498; EC 2.3.1.48]
- PSEN1 (132420148): presenilin 1 [K04505; EC 3.4.23.-]
- PSEN2 (132414610): presenilin 2 [K04522; EC 3.4.23.-]
- ITCH (132437608): (RefSeq) E3 ubiquitin-protein ligase Itchy homolog isoform X1 [K05632; EC 2.3.2.26]
- RFNG (132414571): (RefSeq) beta-1,3-N-acetylglucosaminyltransferase radical fringe [K05948; EC 2.4.1.222]
- MFNG (132433329): (RefSeq) beta-1,3-N-acetylglucosaminyltransferase manic fringe isoform X1 [K05948; EC 2.4.1.222]
- LFNG (132438910): (RefSeq) beta-1,3-N-acetylglucosaminyltransferase lunatic fringe [K05948; EC 2.4.1.222]
- DLL3 (132415835): delta [K06051]
- DLL4 (132420526): delta [K06051]
- DLL1 (132437195): delta [K06051]
- JAG1 (132437798): jagged-1 [K06052]
- RBPJ (132425502): recombining binding protein suppressor of hairless [K06053]
- 132426038: recombining binding protein suppressor of hairless [K06053]
- RBPJL (132438485): recombining binding protein suppressor of hairless [K06053]
- HES1 (132424816): hairy and enhancer of split 1 [K06054]
- HES5 (132434510): hairy and enhancer of split 5 [K06055]
- PTCRA (132431519): pre T-cell antigen receptor alpha [K06056]
- NUMBL (132416744): numb [K06057]
- NUMB (132420141): numb [K06057]
- DTX3L (132424741): (RefSeq) E3 ubiquitin-protein ligase DTX3L [K06058; EC 2.3.2.27]
- DTX4 (132429218): (RefSeq) E3 ubiquitin-protein ligase DTX4 [K06058; EC 2.3.2.27]
- DTX3 (132434596): (RefSeq) probable E3 ubiquitin-protein ligase DTX3 isoform X1 [K06058; EC 2.3.2.27]
- DTX1 (132435906): (RefSeq) E3 ubiquitin-protein ligase DTX1 [K06058; EC 2.3.2.27]
- DTX2 (132438255): (RefSeq) probable E3 ubiquitin-protein ligase DTX2 isoform X1 [K06058; EC 2.3.2.27]
- ADAM17 (132435132): (RefSeq) disintegrin and metalloproteinase domain-containing protein 17 isoform X1 [K06059; EC 3.4.24.86]
- KAT2A (132414112): (RefSeq) histone acetyltransferase KAT2A isoform X1 [K06062; EC 2.3.1.48]
- KAT2B (132425121): (RefSeq) histone acetyltransferase KAT2B isoform X1 [K06062; EC 2.3.1.48]
- SNW1 (132420078): SNW domain-containing protein 1 [K06063]
- NCOR2 (132435817): (RefSeq) nuclear receptor corepressor 2 isoform X1 [K06065]
- HDAC1 (132429674): (RefSeq) histone deacetylase 1 isoform X1 [K06067; EC 3.5.1.98]
- HDAC2 (132436979): (RefSeq) histone deacetylase 2 [K06067; EC 3.5.1.98]
- PSENEN (132416203): presenilin enhancer 2 [K06170]
- NCSTN (132438413): nicastrin [K06171]
- APH1B (132420932): gamma-secretase subunit APH-1 [K06172]
- APH1A (132436326): gamma-secretase subunit APH-1 [K06172]
- HEYL (132430617): hairy and enhancer of split related with YRPW motif [K09091]
- HEY2 (132437279): hairy and enhancer of split related with YRPW motif [K09091]
- HEY1 (132440215): hairy and enhancer of split related with YRPW motif [K09091]
- NOTCH2 (132435867): Notch 2 [K20994]
- NOTCH3 (132422954): Notch 3 [K20995]
- NOTCH4 (132432588): Notch 4 [K20996]
- JAG2 (132419942): jagged-2 [K21635]
- ATXN1L (132417059): ataxin-1 [K23616]
- ATXN1 (132432807): ataxin-1 [K23616]
- SPEN (132427484): (RefSeq) msx2-interacting protein isoform X1 [K25100]
